Glyoxylate and dicarboxylate metabolism in Planifilum fulgidum DSM 44945
Subsystem of EMBL GEMs Planifilum fulgidum DSM 44945, a genome-scale metabolic model of Planifilum fulgidum DSM 44945. It holds 5 reactions and 9 genes.
The model file names no subsystems; reactions are grouped by the subsystem or pathway that their identifiers have in BiGG, VMH, KEGG or MetaCyc, so a group may be only a fragment of its pathway.

reaction | equation | compartment | EC | gene rule | PMID
GLYCTO1: Glycolate oxidase | Glycolate + O2 => Glyoxylate + Hydrogen peroxide | cytosol | 1.1.3.15 | WP_092035357.1 or WP_092035633.1 or (WP_092035356.1 and WP_092040142.1 and WP_092040166.1) | -
GLXO1: Glyoxylate oxidase | Glyoxylate + H2O + NAD+ => 2 H+ + NADH + Oxalate | cytosol | - | WP_092040616.1 | -
GLXO3r: Glyoxylate dehydrogenase | Glyoxylate + H2O + O2 => H+ + Hydrogen peroxide + Oxalate | cytosol | 1.2.3.5 | WP_092035289.1 | -
SPT_syn: Serine-glyoxilate aminotransferase | Glyoxylate + L-Serine <=> Glycine + Hydroxypyruvate | cytosol | 2.6.1.45 | WP_092035915.1 | -
GLYO1: Glycine oxidase | Glycine + H2O + O2 => Glyoxylate + Hydrogen peroxide + Ammonium | cytosol | 1.4.3.19, 1.4.3.3 | WP_092035548.1 | -